Organism: Prauserella rugosa. Proteins placed by automatic annotation (unreviewed entries).

Sub-pathway: phosphatidylethanolamine from CDP-diacylglycerol
Step 2 of 2: phosphatidylserine decarboxylase (EC 4.1.1.65). Genes: psd (JD82_02884, A0A660CHA3)
  a 1,2-diacyl-sn-glycero-3-phospho-L-serine + H(+) = a 1,2-diacyl-sn-glycero-3-phosphoethanolamine + CO2 [RHEA:20828]

Pathway: phosphatidylethanolamine biosynthesis (phospholipid metabolism) in Prauserella rugosa.
